A KEGG organism pathway
Organism: Candidatus Nitrosocaldus cavascurensis (Prokaryotes > Archaea > Nitrososphaerota > Nitrosocaldus)
Derived from the reference map by orthology, which does not show that the pathway is active here.

Genes
- secY (NCAV_0241): preprotein translocase subunit SecY [K03076]
- srp (NCAV_1331): signal recognition particle subunit SRP54 [K03106; EC 3.6.5.4]
- NCAV_1563: fused signal recognition particle receptor [K03110]
- HGP (NCAV_1286): sec-independent protein translocase protein TatA [K03116]
- NCAV_1481: sec-independent protein translocase protein TatA [K03116]
- tatC (NCAV_1287): sec-independent protein translocase protein TatC [K03118]

Name of this pathway: Bacterial secretion system - Candidatus Nitrosocaldus cavascurensis
KEGG pathway ncv03070
Class: Environmental Information Processing > Membrane transport

Gram-negative bacteria secrete a wide range of proteins whose functions include biogenesis of organelles, such as pilli and flagella, nutrient acquisition, virulence, and efflux of drugs and other toxins. Six distinct secretion systems have been shown to mediate protein export through the inner and outer membranes of Gram-negative bacteria. These pathways are highly conserved throughout the Gram-negative bacterial species. In Gram-positive bacteria, secreted proteins are commonly translocated across the single membrane by the Sec pathway or the two-arginine (Tat) pathway.
